A KEGG organism pathway
Organism: Asterias amurensis (Northern Pacific seastar) (Eukaryotes > Animals > other Deuterostomes > Echinoderms)
Derived from the reference map by orthology, which does not show that the pathway is active here.
Only part of this genome's gene assignments is listed here.

## Reaction sequence 1
(1) Propanoyl-CoA => (S)-Methylmalonyl-CoA. ATP + Propanoyl-CoA + HCO3- <=> ADP + Orthophosphate + (S)-Methylmalonyl-CoA (R01859, EC 6.4.1.3). Catalysed by propionyl-CoA carboxylase alpha subunit: 139945056; propionyl-CoA carboxylase beta subunit: 139944871.
(2) (S)-Methylmalonyl-CoA => (R)-Methylmalonyl-CoA. (R)-Methylmalonyl-CoA <=> (S)-Methylmalonyl-CoA (R02765, EC 5.1.99.1). Catalysed by methylmalonyl-CoA/ethylmalonyl-CoA epimerase: 139942204.
(3) (R)-Methylmalonyl-CoA <=> Succinyl-CoA (R00833, EC 5.4.99.2). Catalysed by methylmalonyl-CoA mutase: 139948921.

## Reaction sequence 2 (genes listed for only part of it)
(1) D-Ribulose 1,5-bisphosphate => 2-Phosphoglycolate + 3-Phospho-D-glycerate. Reaction R03140.
(2) 2-Phosphoglycolate => Glycolate. 2-Phosphoglycolate + H2O <=> Glycolate + Orthophosphate (R01334, EC 3.1.3.18). Catalysed by phosphoglycolate phosphatase: 139953920.
(3) Glycolate + Oxygen <=> Glyoxylate + Hydrogen peroxide (R00475, EC 1.1.3.15). Catalysed by (S)-2-hydroxy-acid oxidase: 139934964, 139941524.
(4) Hydrogen peroxide => Oxygen. 2 Hydrogen peroxide <=> Oxygen + 2 H2O (R00009, EC 1.11.1.6). Catalysed by catalase: 139939429.
(5) From the product of step 3: Glyoxylate + L-Glutamate => 2-Oxoglutarate + Glycine. Glycine + 2-Oxoglutarate <=> Glyoxylate + L-Glutamate (R00372, EC 2.6.1.44). Catalysed by alanine-glyoxylate transaminase / (R)-3-amino-2-methylpropionate-pyruvate transaminase: 139935102; alanine-glyoxylate transaminase / serine-glyoxylate transaminase / serine-pyruvate transaminase: 139950881.
* Alternative to step 5: Glyoxylate => Glycine. L-Alanine + Glyoxylate <=> Pyruvate + Glycine (R00369, EC 2.6.1.44). Catalysed by alanine-glyoxylate transaminase / (R)-3-amino-2-methylpropionate-pyruvate transaminase: 139935102; alanine-glyoxylate transaminase / serine-glyoxylate transaminase / serine-pyruvate transaminase: 139950881.
(6) Glycine => L-Serine. Reaction R00945.
(7) L-Serine + Glyoxylate <=> Hydroxypyruvate + Glycine (R00588, EC 2.6.1.45). Catalysed by alanine-glyoxylate transaminase / serine-glyoxylate transaminase / serine-pyruvate transaminase: 139950881.
(8) Hydroxypyruvate => D-Glycerate. Reaction R01388 or R01392.
(9) D-Glycerate => 3-Phospho-D-glycerate. Reaction R01514.
(10) From the product of step 7: Glycine => Ammonia. Glycine + Tetrahydrofolate + NAD+ <=> 5,10-Methylenetetrahydrofolate + Ammonia + CO2 + NADH + H+ (R01221, EC 1.4.1.27). Catalysed by glycine cleavage system P protein (glycine dehydrogenase): 139945825; dihydrolipoyl dehydrogenase: 139951567; glycine cleavage system T protein (aminomethyltransferase): 139933924; glycine cleavage system H protein: 139934470.

## Reaction sequence 3 (genes listed for only part of it)
(1) Acetyl-CoA + Oxaloacetate <=> Citrate. Citrate + CoA <=> Acetyl-CoA + H2O + Oxaloacetate (R00351, EC 2.3.3.1). Catalysed by citrate synthase: 139949088.
(2) Citrate <=> cis-Aconitate. Citrate <=> cis-Aconitate + H2O (R01325, EC 4.2.1.3). Catalysed by aconitate hydratase: 139943912.
(3) cis-Aconitate <=> Isocitrate. Isocitrate <=> cis-Aconitate + H2O (R01900, EC 4.2.1.3). Catalysed by aconitate hydratase: 139943912.
(4) Isocitrate => Glyoxylate. Reaction R00479.
(5) Acetyl-CoA + Glyoxylate => (S)-Malate. Reaction R00472 or R00473 then R10612.
(6) (S)-Malate <=> Oxaloacetate. (S)-Malate + NAD+ <=> Oxaloacetate + NADH + H+ (R00342, EC 1.1.1.37). Catalysed by malate dehydrogenase: 139946119; malate dehydrogenase: 139938191.

## Further reactions
* (2S)-Ethylmalonyl-CoA <=> (2R)-Ethylmalonyl-CoA (R09979, EC 5.1.99.1). Catalysed by methylmalonyl-CoA/ethylmalonyl-CoA epimerase: 139942204.
* L-Glutamate => L-Glutamine. ATP + L-Glutamate + Ammonia <=> ADP + Orthophosphate + L-Glutamine (R00253, EC 6.3.1.2). Catalysed by glutamine synthetase: 139948304.
* Hydroxypyruvate <=> 2-Hydroxy-3-oxopropanoate (R01394, EC 5.3.1.22). Catalysed by hydroxypyruvate isomerase: 139946445.
* D-Glycerate => 2-Phospho-D-glycerate. D-Glycerate + ATP <=> 2-Phospho-D-glycerate + ADP (R08572, EC 2.7.1.165). Catalysed by glycerate 2-kinase: 139934011.
* 4-Hydroxy-2-oxoglutarate <=> Pyruvate + Glyoxylate (R00470, EC 4.1.3.16). Catalysed by 4-hydroxy-2-oxoglutarate aldolase: 139940475.
* N-Formylderivatives => Formate. L-Formylkynurenine + H2O <=> Formate + L-Kynurenine (R01959, EC 3.5.1.9). Catalysed by arylformamidase: 139947901.

This pathway is Glyoxylate and dicarboxylate metabolism - Asterias amurensis (Northern Pacific seastar).
KEGG pathway aamu00630
Class: Metabolism > Carbohydrate metabolism

## Modules complete in this genome
* Propanoyl-CoA metabolism, propanoyl-CoA => succinyl-CoA (M00741)
* Glycine cleavage system (M00621)
